Proline degradation

Organism: Oryza sativa Indica Group
Source: Plant Reactome R-OSI-1119337; GO: L-proline catabolic process (GO:0006562)

Inferred computationally, by protein orthology, from the curated rice pathway; names of forms and residue numbers follow that pathway's proteins.

Part of: Amino acid catabolism

Steps in order:

Step 1. Proline dehydrogenase
Equation: FAD + L-Pro → FADH2 + 1PYR-5COOH
Compartment: mitochondrial matrix
Enzyme or catalyst: BGIOSGA033417, proline dehydrogenase activity (EC 1.5.5.2)
Where:
  L-Pro = L-proline zwitterion
  1PYR-5COOH = (S)-1-pyrroline-5-carboxylate
Next: step 2

Step 2. 1-pyrroline-5-carboxylate dehydrogenase
Equation: H2O + 1PYR-5COOH [mitochondrial matrix] + NAD+ [mitochondrial matrix] → NADH [mitochondrial matrix] + L-Glu [mitochondrial matrix]
Enzyme or catalyst: Aldehyde dehydrogenase [mitochondrial matrix], L-glutamate gamma-semialdehyde dehydrogenase (NAD+) activity (EC 1.2.1.88)
Where:
  L-Glu = L-glutamate(1-)
  Aldehyde dehydrogenase = any of BGIOSGA029686, BGIOSGA022671, BGIOSGA005685, BGIOSGA007641

Genes (5): BGIOSGA005685, BGIOSGA007641, BGIOSGA022671, BGIOSGA029686, BGIOSGA033417